A KEGG organism pathway
Organism: Borrelia coriaceae (Prokaryotes > Bacteria > Spirochaetota > Borrelia)
The steps and any description are KEGG's general ones. This genome's genes are matched to them by orthology.
Only part of this genome's gene assignments is listed here.

[Interactions and regulation (reference wiring, genes placed by orthology)]
D-Glucose is linked to crr (relation type not given).
crr is linked to D-Glucose 6-phosphate (relation type not given).
pfkB is linked to beta-D-Fructose 1,6-bisphosphate (relation type not given).
Maltose/D-Glucose is linked to the complex of bcCo53_000114 [malX] group (bcCo53_000114 [malX], bcCo53_000645 [malX], bcCo53_001578 [malX], bcCo53_001579 [malX]) + crr (relation type not given).
The complex of bcCo53_000114 [malX] group + crr is linked to Maltose 6'-phosphate/D-Glucose 6-phosphate (relation type not given).
Arbutin/Salicin/Cellobiose is linked to crr (relation type not given).
crr is linked to Arbutin 6-phosphate/Salicin 6-phosphate/6-Phospho-beta-D-glucosyl-(1,4)-D-glucose (relation type not given).
alpha,alpha-Trehalose is linked to crr (relation type not given).
crr is linked to alpha,alpha'-Trehalose 6-phosphate (relation type not given).
N-Acetylmuramate is linked to crr (relation type not given).
crr is linked to N-Acetylmuramic acid 6-phosphate (relation type not given).

[Genes]
pfkB (bcCo53_000631): 1-phosphofructokinase [K00882; EC 2.7.1.56]
bcCo53_000630: PTS sugar transporter subunit IIA [K02770; EC 2.7.1.202]
crr (bcCo53_000558): PTS glucose transporter subunit IIA [K02777; EC 2.7.1.-]
bcCo53_000114: PTS transporter subunit EIIC [K02791; EC 2.7.1.199, 2.7.1.208]
bcCo53_000645: PTS transporter subunit EIIC [K02791; EC 2.7.1.199, 2.7.1.208]
bcCo53_001578: PTS transporter subunit EIIC [K02791; EC 2.7.1.199, 2.7.1.208]
bcCo53_001579: PTS transporter subunit EIIC [K02791; EC 2.7.1.199, 2.7.1.208]
ptsP (bcCo53_000557): phosphoenolpyruvate-protein phosphotransferase (PTS system enzyme I) [K08483; EC 2.7.3.9]

This pathway is Phosphotransferase system (PTS) - Borrelia coriaceae.
KEGG pathway bcoi02060
Class: Environmental Information Processing > Membrane transport

The phosphoenolpyruvate (PEP)-dependent phosphotransferase system (PTS) is a major mechanism used by bacteria for uptake of carbohydrates, particularly hexoses, hexitols, and disaccharides, where the source of energy is from PEP. The PTS consists of two general components, enzyme I (EI) and histidine phosphocarrier protein (HPr), and of membrane-bound sugar specific permeases (enzymes II). Each enzyme II (EII) complex consists of one or two hydrophobic integral membrane domains (domains C and D) and two hydrophilic domains (domains A and B). EII complexes may exist as distinct proteins or as a single multidomain protein. The PTS catalyzes the uptake of carbohydrates and their conversion into their respective phosphoesters during transport. There are four successive phosphoryl transfers in the PTS. Initial autophosphorylation of EI, using PEP as a substrate, is followed by transfer of the phosphoryl group from EI to HPr. EIIA catalyzes the self-phosphoryl transfer from HPr after which the phosphoryl group is transferred to histidine or cysteine residues of EIIB. The sugar is transported through the membrane-bound EIIC and is phosphorylated by the appropriate sugar-specific EIIB.
